L-leucine biosynthesis in Paenibacillus bovis

Class: Amino-acid biosynthesis. Proteins placed by automatic annotation (unreviewed entries).

Sub-pathway: L-leucine from 3-methyl-2-oxobutanoate
Step 1 of 4: 2-isopropylmalate synthase (EC 2.3.3.13). Genes: leuA (AR543_09165, A0A172ZG81)
  3-methyl-2-oxobutanoate + acetyl-CoA + H2O = (2S)-2-isopropylmalate + CoA + H(+) [RHEA:21524]
Step 2 of 4: 3-isopropylmalate dehydratase (EC 4.2.1.33). Genes: leuC (AR543_16205, A0A172ZIM6), leuD (AR543_16200, A0A172ZJ20)
  (2R,3S)-3-isopropylmalate = (2S)-2-isopropylmalate [RHEA:32287]
Step 3 of 4: 3-isopropylmalate dehydrogenase (EC 1.1.1.85). Genes: leuB (AR543_09180, A0A172ZF79)
  (2R,3S)-3-isopropylmalate + NAD(+) = 4-methyl-2-oxopentanoate + CO2 + NADH [RHEA:32271]
Step 4 of 4: branched-chain-amino-acid transaminase (EC 2.6.1.42). Genes: AR543_01440 (A0A172ZB07)
  L-valine + 2-oxoglutarate = 3-methyl-2-oxobutanoate + L-glutamate [RHEA:24813]
  L-leucine + 2-oxoglutarate = 4-methyl-2-oxopentanoate + L-glutamate [RHEA:18321]
  L-isoleucine + 2-oxoglutarate = (S)-3-methyl-2-oxopentanoate + L-glutamate [RHEA:24801]
